Organism: Cucumis sativus L.
Source: MapMan bin assignment (PLAZA 5.0)

Genes assigned to this bin (1):
- CsaV3_6G044840

MapMan bin: RNA biosynthesis > RNA polymerase II-dependent transcription > transcription elongation > ELONGATOR transcription elongation complex > component ELP4
Identifier: 15.3.5.2.4
Parent bin: RNA biosynthesis > RNA polymerase II-dependent transcription > transcription elongation > ELONGATOR transcription elongation complex
